Carbapenem biosynthesis - Poseidonibacter parvus
KEGG pathway alp00332
Organism: Poseidonibacter parvus (Prokaryotes > Bacteria > Campylobacterota > Poseidonibacter)
Genes are placed on KEGG's reference pathway by orthology. The organism may not use every step.
Class: Metabolism > Biosynthesis of other secondary metabolites

Carbapenems are broad-spectrum beta-lactam antibiotics, which are often considered as the antibiotics of last resort. A naturally occurring carbapenem, thienamycin, was first discovered in Streptomyces cattleya. This diagram shows how a simple carbapenem, carbapenem-3-carboxylate, is synthesized from malonyl-CoA and pyrroline-5-carboxylate. For structurally complex carbapenems, such as thienamycin, olivanic acid, epi-thienamycin and carbapenems of the OA-6129 group, uncertainty remains about the mechanism and timing for the inversion of the C-5 carbapenam bridgehead, the desaturation of the C-2/C-3 bond and the attachment of the C-2 and C-6 side chains.

Reactions
* L-Glutamate => L-Glutamyl 5-phosphate. ATP + L-Glutamate <=> ADP + L-Glutamyl 5-phosphate (R00239, EC 2.7.2.11). Catalysed by glutamate 5-kinase: LPB137_10585.
* L-Glutamyl 5-phosphate => L-Glutamate 5-semialdehyde. L-Glutamate 5-semialdehyde + Orthophosphate + NADP+ <=> L-Glutamyl 5-phosphate + NADPH + H+ (R03313, EC 1.2.1.41). Catalysed by glutamate-5-semialdehyde dehydrogenase: LPB137_00190.
